Cellular respiration > pyruvate oxidation > mitochondrial pyruvate dehydrogenase complex > regulation
Dioscorea dumetorum, MapMan bin assignment (PLAZA 5.0)

Identifier: 2.2.1.4
Parent bin: Cellular respiration > pyruvate oxidation > mitochondrial pyruvate dehydrogenase complex
Child terms with annotated genes: Cellular respiration > pyruvate oxidation > mitochondrial pyruvate dehydrogenase complex > regulation > pyruvate dehydrogenase kinase (2)

Cellular respiration > pyruvate oxidation > mitochondrial pyruvate dehydrogenase complex > regulation > pyruvate dehydrogenase kinase (2):
- DDU526G0087
- DDU256G0510
